CTP biosynthesis via de novo pathway in Segatella hominis

Class: Pyrimidine metabolism. Proteins placed by automatic annotation (unreviewed entries).

Sub-pathway: UDP from UMP (UMPK route)
Step 1 of 1: UMP kinase (EC 2.7.4.22). Genes: pyrH (EXN75_15770, A0A4Y8UTG2)
  UMP + ATP = UDP + ADP [RHEA:24400]

Sub-pathway: CTP from UDP
Step 2 of 2: CTP synthase (glutamine hydrolyzing) (EC 6.3.4.2). Genes: pyrG (EXN75_14920, A0A4Y8V5X2)
  UTP + L-glutamine + ATP + H2O = CTP + L-glutamate + ADP + phosphate + 2 H(+) [RHEA:26426]
  UTP + NH4(+) + ATP = CTP + ADP + phosphate + 2 H(+) [RHEA:16597]
  L-glutamine + H2O = L-glutamate + NH4(+) [RHEA:15889]
